Lyases: carbon-carbon lyases (EC 4.1) in the metabolic network maranas_iMA945 of Salmonella typhimurium (strain LT2 / SGSC1412 / ATCC 700720)

- Glyoxalate carboligase (GLXCL): H(+) + 2 glyoxylate => CO2 + 2-hydroxy-3-oxopropanoate [cytoplasm]. Genes: gcl. EC 4.1.1.47
- 2-oxoglutarate decarboxylase (OXGDC2): 2-oxoglutarate + thiamine diphosphate => CO2 + Succinate semialdehyde-thiamin diphosphate anion [cytoplasm]. Genes: menD. EC 4.1.1.71
- Phosphoenolpyruvate carboxylase (PPC): CO2 + phosphoenolpyruvate + H2O => H(+) + oxaloacetate + phosphate [cytoplasm]. Genes: ppc. EC 4.1.1.31
- Phosphopantothenoylcysteine decarboxylase (PPCDC): H(+) + N-[(R)-4-phosphopantothenoyl]-L-cysteine => CO2 + (R)-4'-phosphopantetheine [cytoplasm]. Genes: dfp. EC 4.1.1.36
- Phosphoenolpyruvate carboxykinase (PPCK): ATP + oxaloacetate => ADP + CO2 + phosphoenolpyruvate [cytoplasm]. Genes: pckA. EC 4.1.1.49
- Phosphatidylserine decarboxylase (n-C16:1) (PSD161): 2 H(+) + Phosphatidylserine (dihexadec-9-enoyl, n-C16:1) => CO2 + Phosphatidylethanolamine (dihexadec-9enoyl, n-C16:1) [cytoplasm]. EC 4.1.1.65
- Uroporphyrinogen decarboxylase (uroporphyrinogen III) (UPPDC1): 4 H(+) + uroporphyrinogen III => 4 CO2 + coproporphyrinogen III [cytoplasm]. Genes: hemE. EC 4.1.1.37
- phenylpyruvate carboxy-lyase (phenylacetaldehyde-forming) (R01377): H(+) + 3-phenylpyruvate => CO2 + 2-phenylacetaldehyde [cytoplasm]. Genes: STM2405. EC 4.1.1.43
- Indole-3-glycerol-phosphate synthase (IGPS): 1-(2-carboxyphenylamino)-1-deoxy-D-ribulose 5-phosphate + H(+) => CO2 + (1S,2R)-1-C-(indol-3-yl)glycerol 3-phosphate + H2O [cytoplasm]. Genes: trpC. EC 4.1.1.48
- Malonyl-ACP decarboxylase (MACPD): carboxyacetyl-[acyl-carrier protein] => CO2 + Acetyl-[pcp] [cytoplasm]. Genes: fabB. EC 4.1.1.87
- Methylisocitrate lyase (MCITL2): (2S,3R)-3-hydroxybutane-1,2,3-tricarboxylate <=> pyruvate + succinate [cytoplasm]. Genes: prpB. EC 4.1.3.30
- Naphthoate synthase (NPHS): 2-succinylbenzoyl-CoA => CoA + 1,4-dihydroxy-2-naphthoate [cytoplasm]. Genes: menB. EC 4.1.3.36
- Phosphatidylserine decarboxylase (n-C16:0) (PSD160): 2 H(+) + Phosphatidylserine (dihexadecanoyl, n-C16:0) => CO2 + 1,2-dihexadecanoyl-sn-glycero-3-phosphoethanolamine [cytoplasm]. EC 4.1.1.65
- dihydroneopterin aldolase (DHNPA2): a 7,8-dihydroneopterin => 6-hydroxymethyl-7,8-dihydropterin + glycolaldehyde [cytoplasm]. Genes: folB. EC 4.1.2.25
- 2-deoxy-5-keto-D-gluconic acid 6-phosphate dihydroxyacetone phosphate-lyase (R05378): 6-phospho-5-dehydro-2-deoxy-D-gluconate => 3-oxopropanoate + dihydroxyacetone phosphate [cytoplasm]. EC 4.1.2.29
- 2-dehydro-3-deoxy-6-phosphogalactonate aldolase (DDPGALA): glyceraldehyde 3-phosphate + pyruvate <=> 2-dehydro-3-deoxy-6-phospho-D-galactonate + 2 H(+) [cytoplasm]. EC 4.1.2.21
- 2-dehydro-3-deoxy-phosphogluconate aldolase (EDA): 2-dehydro-3-deoxy-6-phospho-D-gluconate + 2 H(+) => glyceraldehyde 3-phosphate + pyruvate [cytoplasm]. Genes: eda. EC 4.1.2.14
- Fructose-bisphosphate aldolase (FBA): beta-D-fructose 1,6-bisphosphate + 2 H(+) <=> glyceraldehyde 3-phosphate + dihydroxyacetone phosphate [cytoplasm]. Genes: STM3253 or fba or fbaB. EC 4.1.2.13
- Orotidine-5'-phosphate decarboxylase (OMPDC): orotidine 5'-phosphate + H(+) => UMP + CO2 [cytoplasm]. Genes: pyrF. EC 4.1.1.23
- N-Acetylneuraminate lyase (ACNML): N-acetyl-beta-neuraminate => N-acetyl-D-mannosamine + pyruvate [cytoplasm]. Genes: nanA. EC 4.1.3.3
- Isocitrate lyase (ICL): isocitrate(3-) => succinate + glyoxylate [cytoplasm]. Genes: aceA. EC 4.1.3.1
- 5-dehydro-4-deoxyglucarate aldolase (GLCRAL): 5-dehydro-4-deoxy-D-glucarate => pyruvate + 2-hydroxy-3-oxopropanoate [cytoplasm]. Genes: garL. EC 4.1.2.20
- Octaprenyl-hydroxybenzoate decarboxylase (OPHBDC): 3-Octaprenyl-4-hydroxybenzoate + H(+) => 2-Octaprenylphenol + CO2 [cytoplasm]. Genes: yigC or ubiX. EC 4.1.1.98
- Fructose 6-phosphate aldolase (F6PA): beta-D-fructose 6-phosphate + 2 H(+) <=> glyceraldehyde 3-phosphate + dihydroxyacetone [cytoplasm]. Genes: talC. EC 4.1.2
- Deoxyribose-phosphate aldolase (DRPA): 2-deoxy-D-ribose 5-phosphate + 2 H(+) => glyceraldehyde 3-phosphate + acetaldehyde [cytoplasm]. Genes: deoC. EC 4.1.2.4
- Adenosylmethionine decarboxylase (ADMDC): S-adenosyl-L-methionine + H(+) => S-adenosyl 3-(methylsulfanyl)propylamine + CO2 [cytoplasm]. Genes: speD. EC 4.1.1.50
- 4-aminobenzoate synthase (ADCL): 4-amino-4-deoxychorismate => H(+) + pyruvate + 4-aminobenzoate [cytoplasm]. Genes: pabC. EC 4.1.3.38
- Chorismate pyruvate lyase (CHRPL): chorismate => 4-hydroxybenzoate + pyruvate [cytoplasm]. Genes: ubiC. EC 4.1.3.40
- Citrate lyase (CITL): citrate => acetate + oxaloacetate [cytoplasm]. Genes: citD and citE and citF and citX. EC 4.1.3.6
